Pathway: Carbon fixation pathways in prokaryotes - Gluconobacter frateurii
KEGG pathway gfa00720
Organism: Gluconobacter frateurii (Prokaryotes > Bacteria > Alphaproteobacteria > Gluconobacter)
The steps and any description are KEGG's general ones. This genome's genes are matched to them by orthology.
Class: Metabolism > Energy metabolism

Carbon fixation is an important pathway for autotrophs living in various environments. Plants and cyanobacteria fix CO2 as organic compounds using solar energy mainly by the reductive pentose phosphate cycle (also called Calvin cycle, Calvin-Benson cycle, or Calvin-Benson-Bassham cycle). There are, at least, five additional carbon fixation pathways known to exist in autotrophic bacteria and archaea, which differ in reducing compounds, energy source, and oxygen sensitivity of enzymes. (i) The reductive citric acid cycle (Arnon-Buchanan cycle) is found in microaerophiles and anaerobes, such as green sulfur bacteria. In one complete turn of this cycle, four molecules of CO2 are fixed by the enzymes that are sensitive to oxygen, resulting in the production of one molecule of oxaloacetate, which is itself an intermediate of the cycle. (ii) The reductive acetyl-CoA pathway (Wood-Ljungdahl pathway) is found in strictly anaerobic bacteria and archaea (Proteobacteria, Planctomycetes, Spirochaetes, and Euryarchaeota), some of which are methane-forming. A bifunctional enzyme, carbon monoxide dehydrogenase/acetyl-CoA synthase, catalyzes the reactions from CO2 to CO and from CO2 to a methyl group, and then to generate acetyl-CoA. (iii) The 3-hydroxypropionate bicycle is found in some green non-sulphur bacteria of the family Chloroflexaceae. In one complete turn of this bicycle, three molecules of bicarbonate are converted into one molecule of pyruvate. In addition, this bicycle provides the secondary benefit of useful intermediates for biosynthesis: acetyl-CoA, glyoxylate, and succinyl-CoA. (iv) The hydroxypropionate-hydroxybutyrate cycle is found in aerobic Crenarchaeota, Acidianus, Metallosphaera, and Sulfolobales. Some of the intermediates and the carboxylation reactions are the same as in the 3-hydroxypropionate bicycle. One complete turn of this cycle generates two molecules of acetyl-CoA, one of which is reutilized in the the cycle and the other is removed for cell material biosynthesis. (v) The dicarboxylate-hydroxybutyrate cycle was named after its intermediates: succinate (a kind of dicarboxylate) and hydroxybutyrate. This cycle has been found only in Ignicoccus hospitals, a strictly anaerobic hyperthermophilic archaea. Recent genome study suggests that this cycle may exist in Desulfurococcales (to which Ignicoccus belongs) and Thermoproteales (a taxon close to the origin of archaea). The first half of the cycle, from acetyl-CoA to succinate-CoA, corresponds to the reductive citric acid cycle and the latter half of the cycle, from succinate-CoA to two molecules of acetyl-CoA, corresponds to the hydroxypropionate-hydroxybutyrate cycle.

Reactions:
- Acetyl-CoA => Malonyl-CoA. ATP + Acetyl-CoA + HCO3- <=> ADP + Orthophosphate + Malonyl-CoA (R00742, EC 6.4.1.2). Catalysed by acetyl-CoA carboxylase, biotin carboxylase subunit: accC (MKW11_02340), accC (MKW11_03420); acetyl-CoA carboxylase carboxyl transferase subunit alpha: MKW11_08985; acetyl-CoA carboxylase carboxyl transferase subunit beta: accD (MKW11_06300).
- Fumarate <=> (S)-Malate. (S)-Malate <=> Fumarate + H2O (R01082, EC 4.2.1.2). Catalysed by fumarate hydratase, class II: MKW11_08445.
- Phosphoenolpyruvate => Oxaloacetate. Orthophosphate + Oxaloacetate <=> H2O + Phosphoenolpyruvate + CO2 (R00345, EC 4.1.1.31). Catalysed by phosphoenolpyruvate carboxylase: MKW11_00565.
- Isocitrate => cis-Aconitate. Isocitrate <=> cis-Aconitate + H2O (R01900, EC 4.2.1.3). Catalysed by aconitate hydratase: acnA (MKW11_03515).
- cis-Aconitate => Citrate. Citrate <=> cis-Aconitate + H2O (R01325, EC 4.2.1.3). Catalysed by aconitate hydratase: acnA.
- 10-Formyltetrahydrofolate => 5,10-Methenyltetrahydrofolate. 5,10-Methenyltetrahydrofolate + H2O <=> 10-Formyltetrahydrofolate + H+ (R01655, EC 3.5.4.9). Catalysed by methylenetetrahydrofolate dehydrogenase (NADP+) / methenyltetrahydrofolate cyclohydrolase: folD (MKW11_04265), MKW11_13890, MKW11_13905.
- 5,10-Methenyltetrahydrofolate => 5,10-Methylenetetrahydrofolate. 5,10-Methylenetetrahydrofolate + NADP+ <=> 5,10-Methenyltetrahydrofolate + NADPH (R01220, EC 1.5.1.5). Catalysed by methylenetetrahydrofolate dehydrogenase (NADP+) / methenyltetrahydrofolate cyclohydrolase: folD, MKW11_13890, MKW11_13905.
- 5,10-Methylenetetrahydrofolate => 5-Methyltetrahydrofolate. 5-Methyltetrahydrofolate + NAD+ <=> 5,10-Methylenetetrahydrofolate + NADH + H+ (R07168, EC 1.5.1.54). Catalysed by methylenetetrahydrofolate reductase (NADH): metF (MKW11_07655), MKW11_13910.
- Acetate => Acetyl-CoA. ATP + Acetate + CoA <=> AMP + Diphosphate + Acetyl-CoA (R00235, EC 6.2.1.1). Catalysed by acetyl-CoA synthetase: acs (MKW11_10880).
